CDP-diacylglycerol biosynthesis in Aerococcus sanguinicola

Class: Phospholipid metabolism. Proteins placed by automatic annotation (unreviewed entries).

Sub-pathway: CDP-diacylglycerol from sn-glycerol 3-phosphate
Step 3 of 3: phosphatidate cytidylyltransferase (EC 2.7.7.41). Genes: AWM72_08090 (A0A109RDP3)
  a 1,2-diacyl-sn-glycero-3-phosphate + CTP + H(+) = a CDP-1,2-diacyl-sn-glycerol + diphosphate [RHEA:16229]
